diacylglycerol biosynthesis (PUFA enrichment in oilseed)

Organism: Zea mays Ki3
Source: MaizeGDB_E2P2_Ki3 E2P2 pathway table (computationally predicted pathway/genome database)

Reaction steps:
1. a phosphatidylcholine + a 1,2-diacyl-sn-glycerol => a 1,2-diacyl-sn-glycerol + a phosphatidylcholine (EC 2.7.8; RXN-12386)
   no enzyme is linked to this step in the database
2. a phosphatidylcholine + CMP + H+ => a 1,2-diacyl-sn-glycerol + CDP-choline (EC 2.7.8.2; RXN-5781)
   enzyme: diacylglycerol cholinephosphotransferase, encoded by Zm00029ab238560, Zm00029ab290200, Zm00029ab292470, Zm00029ab403070

Genes (4): Zm00029ab238560, Zm00029ab290200, Zm00029ab292470, Zm00029ab403070

Identifier: PWY-6804
Pathway class: Fatty Acid and Lipid Biosynthesis
Linked pathways: a phosphatidylcholine -> phospholipid desaturation; a 1,2-diacyl-sn-glycerol -> diacylglycerol and triacylglycerol biosynthesis
Evidence in the reference record: experimental
References: PMID 19833868

Summary (from the reference record of this pathway):
Triacyglycerols (TAG) from vegetable oils are a major source of essential fatty acids in human diet, namely polyunsaturated fatty acids (PUFA) linoleate (18:2) and linolenate (18:3). In oilseeds, TAG is synthesized via the Kennedy pathway, where the precursor diacylglycerol (DAG) is de novo synthesized from glycerol-3-phosphate. In addition to the Kennedy pathway, there are several other paths supplying DAG for TAG biosynthesis during seed development in plants [PMID 19329563]. Since further desaturation of 18:1 to form 18:2 and 18:3 occurs mainly in phosphatidylcholine (PC, see phospholipid desaturation), together, these alternative paths in converting PC to DAG can provide enrichment of the PUFA content in TAG. 1) reverse reaction of CDP-choline:1,2-diacylglycerol cholinephosphotransferase (CPT, 2.7.8.2) Radio tracer studies using microsomes isolated from developing safflower cotyledons indicated that CPT catalyzes a reversible exchange of diacylglycerol moieties between pools of PC and DAG. The maximum activity of CPT coincides with the maximum rate of accumulation of PC and TAG. It is very plausible that the releasing of PUFA-contained DAG from PC, catalyzed by the reverse activity of CPT, may contribute to the enrichment of PUFA in TAG. 2) phosphatidylcholine:diacylglycerol cholinephosphotransferase A novel enzyme was recently isolated from Arabidopsis [PMID 19833868]. The Arabidopsis phosphatidylcholine:diacylglycerol cholinephosphotransferase, encoded by ROD1, catalyzes the transfer of phosphocholine head group from PC to DAG. The interconversion of PC and DAG catalyzed by ROD1 provides a major route through which 18:1 (in DAG) enters PC for further desaturation, and in turn the PUFAs 18:2 and 18:3 (in PC) re-enter to the DAG pool for TAG biosynthesis. Arabidopsis ROD1 mutants had a 40% reduction of 18:2 and 18:3 in the seed TAG. It was postulated that a phospholipase C (3.1.4.3) activity may also generate DAG for TAG synthesis. However no such activity has been reported in developing seeds [PMID 19329563]. Besides the paths depicted here, an acyl editing mechanism also exists that can further enrich PUFA in oilseed TAG [PMID 19329563].
